IMP biosynthesis via de novo pathway in Tenacibaculum holothuriorum

Class: Purine metabolism. Proteins placed by automatic annotation (unreviewed entries).

Sub-pathway: IMP from 5-formamido-1-(5-phospho-D-ribosyl)imidazole-4-carboxamide
Step 1 of 1: IMP cyclohydrolase (EC 3.5.4.10); phosphoribosylaminoimidazolecarboxamide formyltransferase (EC 2.1.2.3). Genes: purH (WH52_11375, A0A1Y2PAN3)
  IMP + H2O = 5-formamido-1-(5-phospho-D-ribosyl)imidazole-4-carboxamide [RHEA:18445]
  (6R)-10-formyltetrahydrofolate + 5-amino-1-(5-phospho-beta-D-ribosyl)imidazole-4-carboxamide = 5-formamido-1-(5-phospho-D-ribosyl)imidazole-4-carboxamide + (6S)-5,6,7,8-tetrahydrofolate [RHEA:22192]

Sub-pathway: N(1)-(5-phospho-D-ribosyl)glycinamide from 5-phospho-alpha-D-ribose 1-diphosphate
Step 2 of 2: phosphoribosylamine--glycine ligase (EC 6.3.4.13). Genes: purD (WH52_13200, A0A1Y2P997)
  5-phospho-beta-D-ribosylamine + glycine + ATP = N(1)-(5-phospho-beta-D-ribosyl)glycinamide + ADP + phosphate + H(+) [RHEA:17453]

Sub-pathway: N(2)-formyl-N(1)-(5-phospho-D-ribosyl)glycinamide from N(1)-(5-phospho-D-ribosyl)glycinamide (10-formyl THF route)
Step 1 of 1: phosphoribosylglycinamide formyltransferase 1 (EC 2.1.2.2). Genes: purN (WH52_03935, A0A1Y2PEA7)
  N(1)-(5-phospho-beta-D-ribosyl)glycinamide + (6R)-10-formyltetrahydrofolate = N(2)-formyl-N(1)-(5-phospho-beta-D-ribosyl)glycinamide + (6S)-5,6,7,8-tetrahydrofolate + H(+) [RHEA:15053]

Sub-pathway: 5-amino-1-(5-phospho-D-ribosyl)imidazole from N(2)-formyl-N(1)-(5-phospho-D-ribosyl)glycinamide
Step 1 of 2: phosphoribosylformylglycinamidine synthase (EC 6.3.5.3). Genes: purL (WH52_00985, A0A1Y2PFJ2)
  N(2)-formyl-N(1)-(5-phospho-beta-D-ribosyl)glycinamide + L-glutamine + ATP + H2O = 2-formamido-N(1)-(5-O-phospho-beta-D-ribosyl)acetamidine + L-glutamate + ADP + phosphate + H(+) [RHEA:17129]
Step 2 of 2: phosphoribosylformylglycinamidine cyclo-ligase (EC 6.3.3.1). Genes: WH52_07295 (A0A1Y2PDH8)
  2-formamido-N(1)-(5-O-phospho-beta-D-ribosyl)acetamidine + ATP = 5-amino-1-(5-phospho-beta-D-ribosyl)imidazole + ADP + phosphate + H(+) [RHEA:23032]

Sub-pathway: 5-amino-1-(5-phospho-D-ribosyl)imidazole-4-carboxylate from 5-amino-1-(5-phospho-D-ribosyl)imidazole (N5-CAIR route)
Step 1 of 2: 5-(carboxyamino)imidazole ribonucleotide synthase (EC 6.3.4.18). Genes: purK (WH52_12180, A0A1Y2P9U7)
  5-amino-1-(5-phospho-beta-D-ribosyl)imidazole + hydrogencarbonate + ATP = 5-carboxyamino-1-(5-phospho-D-ribosyl)imidazole + ADP + phosphate + 2 H(+) [RHEA:19317]
Step 2 of 2: 5-(carboxyamino)imidazole ribonucleotide mutase (EC 5.4.99.18). Genes: purE (WH52_12175, A0A1Y2P9U1)
  5-carboxyamino-1-(5-phospho-D-ribosyl)imidazole + H(+) = 5-amino-1-(5-phospho-D-ribosyl)imidazole-4-carboxylate [RHEA:13193]

Sub-pathway: 5-amino-1-(5-phospho-D-ribosyl)imidazole-4-carboxamide from 5-amino-1-(5-phospho-D-ribosyl)imidazole-4-carboxylate
Step 1 of 2: phosphoribosylaminoimidazolesuccinocarboxamide synthase (EC 6.3.2.6). Genes: purC (WH52_05215, A0A1Y2PCL5)
  5-amino-1-(5-phospho-D-ribosyl)imidazole-4-carboxylate + L-aspartate + ATP = (2S)-2-[5-amino-1-(5-phospho-beta-D-ribosyl)imidazole-4-carboxamido]succinate + ADP + phosphate + 2 H(+) [RHEA:22628]
Step 2 of 2: adenylosuccinate lyase (EC 4.3.2.2). Genes: WH52_02215 (A0A1Y2PH24)
  (2S)-2-[5-amino-1-(5-phospho-beta-D-ribosyl)imidazole-4-carboxamido]succinate = 5-amino-1-(5-phospho-beta-D-ribosyl)imidazole-4-carboxamide + fumarate [RHEA:23920]
  N(6)-(1,2-dicarboxyethyl)-AMP = fumarate + AMP [RHEA:16853]
